EMBL GEMs Corynebacterium auriscanis CIP 106629: Histidine metabolism
Organism: Corynebacterium auriscanis CIP 106629
10 reactions and 10 genes.
The model file names no subsystems; reactions are grouped by the subsystem or pathway that their identifiers have in BiGG, VMH, KEGG or MetaCyc, so a group may be only a fragment of its pathway.

reaction | equation | compartment | EC | gene rule | PMID
PRPPS: Phosphoribosylpyrophosphate synthetase | ATP + Alpha-D-Ribose 5-phosphate ⇌ AMP + H+ + 5-Phospho-alpha-D-ribose 1-diphosphate | cytosol | 2.7.6.1 | CAURIC_RS07980 | -
ATPPRT: ATP phosphoribosyltransferase | ATP + 5-Phospho-alpha-D-ribose 1-diphosphate → Diphosphate + 1-(5-Phosphoribosyl)-ATP | cytosol | 2.4.2.17 | hisG | -
PRATPP: Phosphoribosyl-ATP pyrophosphatase | H2O + 1-(5-Phosphoribosyl)-ATP → H+ + Diphosphate + 1-(5-Phosphoribosyl)-AMP | cytosol | 3.6.1.31 | CAURIC_RS05020 | -
PRAMPC: Phosphoribosyl-AMP cyclohydrolase | H2O + 1-(5-Phosphoribosyl)-AMP → 1-(5-Phosphoribosyl)-5-[(5-phosphoribosylamino)methylideneamino]imidazole-4-carboxamide | cytosol | 3.5.4.19 | hisI | -
PRMICI: 1-(5-phosphoribosyl)-5-[(5-phosphoribosylamino)methylideneamino)imidazole-4-carboxamide isomerase | 1-(5-Phosphoribosyl)-5-[(5-phosphoribosylamino)methylideneamino]imidazole-4-carboxamide ⇌ 5-[(5-phospho-1-deoxyribulos-1-ylamino)methylideneamino]-1-(5-phosphoribosyl)imidazole-4-carboxamide | cytosol | 5.3.1.16 | priA | -
IG3PS: Imidazole-glycerol-3-phosphate synthase | L-Glutamine + 5-[(5-phospho-1-deoxyribulos-1-ylamino)methylideneamino]-1-(5-phosphoribosyl)imidazole-4-carboxamide → 5-Amino-1-(5-Phospho-D-ribosyl)imidazole-4-carboxamide + D-erythro-1-(Imidazol-4-yl)glycerol 3-phosphate + L-Glutamate + H+ | cytosol | 4.1.3.- | hisF | -
IGPDH: Imidazoleglycerol-phosphate dehydratase | D-erythro-1-(Imidazol-4-yl)glycerol 3-phosphate → H2O + 3-(Imidazol-4-yl)-2-oxopropyl phosphate | cytosol | 4.2.1.19 | hisB | -
HSTPT: Histidinol-phosphate transaminase | L-Glutamate + 3-(Imidazol-4-yl)-2-oxopropyl phosphate → 2-Oxoglutarate + L-Histidinol phosphate | cytosol | 2.6.1.9 | CAURIC_RS04165 or CAURIC_RS10630 | -
HISTP: Histidinol-phosphatase | H2O + L-Histidinol phosphate → L-Histidinol + Phosphate | cytosol | 3.1.3.15 | CAURIC_RS02665 | -
HISTD: Histidinol dehydrogenase | H2O + L-Histidinol + 2 NAD+ → 3 H+ + L-Histidine + 2 NADH | cytosol | 1.1.1.23 | - | -